A KEGG organism pathway
Organism: Parasphingopyxis algicola (Prokaryotes > Bacteria > Alphaproteobacteria > Parasphingopyxis)
Projected from a reference pathway through KEGG orthologs, so not all of it need apply to this organism.

## Reactions
  Propanoyl-CoA <=> Propenoyl-CoA. Electron-transferring flavoprotein + Propanoyl-CoA <=> Reduced electron-transferring flavoprotein + Propenoyl-CoA (R04432, EC 1.3.8.1). Catalysed by butyryl-CoA dehydrogenase: HFP57_14405.
  Propenoyl-CoA <=> 3-Hydroxypropionyl-CoA. 3-Hydroxypropionyl-CoA <=> Propenoyl-CoA + H2O (R03045, EC 4.2.1.17). Catalysed by enoyl-CoA hydratase: HFP57_05730.
  3-Oxopropanoate => Acetyl-CoA. 3-Oxopropanoate + CoA + NAD+ <=> Acetyl-CoA + CO2 + NADH + H+ (R00705, EC 1.2.1.18, 1.2.1.27). Catalysed by malonate-semialdehyde dehydrogenase (acetylating) / methylmalonate-semialdehyde dehydrogenase: HFP57_05760.
  3-Oxopropanoate => Acetyl-CoA. 3-Oxopropanoate + CoA + NADP+ <=> Acetyl-CoA + CO2 + NADPH + H+ (R00706, EC 1.2.1.18). Catalysed by malonate-semialdehyde dehydrogenase (acetylating) / methylmalonate-semialdehyde dehydrogenase: HFP57_05760.
  beta-Alanine => Pantothenate. ATP + (R)-Pantoate + beta-Alanine <=> AMP + Diphosphate + Pantothenate (R02473, EC 6.3.2.1). Catalysed by pantoate--beta-alanine ligase: HFP57_09655.
  3-Aminopropanal => beta-Alanine. 3-Aminopropanal + NAD+ + H2O <=> beta-Alanine + NADH + H+ (R00904, EC 1.2.1.3). Catalysed by aldehyde dehydrogenase (NAD+): HFP57_16005, HFP57_17805.
  4-Aminobutyraldehyde => 4-Aminobutanoate. 4-Aminobutyraldehyde + NAD+ + H2O <=> 4-Aminobutanoate + NADH + H+ (R02549, EC 1.2.1.3). Catalysed by aldehyde dehydrogenase (NAD+): HFP57_16005, HFP57_17805.

The pathway described above: beta-Alanine metabolism - Parasphingopyxis algicola
KEGG pathway palg00410
Class: Metabolism > Metabolism of other amino acids
